RPL7L1: predicted functional interactions
Reactome functional interaction network. Organism: Homo sapiens.

- RPL7L1 has a predicted functional interaction (classifier score) with BOP1 (0.96), DDX18 (0.97), DDX27 (0.90), GTPBP4 (0.95), NIFK (0.88), PES1 (0.97), RBM34 (0.89), RPF2 (0.89), RPL10 (0.89), RPL11 (0.92), RPL13 (0.89), RPL13A (0.92), RPL14 (0.89), RPL15 (0.89), RPL17 (0.89), RPL19 (0.89), RPL23A (0.90), RPL26L1 (0.91), RPL29 (0.89), RPL30 (0.92), RPL31 (0.89), RPL35 (0.95), RPL36 (0.89), RPL4 (0.92), RPL7A (0.92), RPL8 (0.92), RPLP0 (0.92), RPS10 (0.92), RPS13 (0.89), RPS2 (0.89), RPS3A (0.89), RPS8 (0.89), RPSA (0.89), RSL24D1 (0.91), WDR12 (0.95).